Pathway: Valine, leucine and isoleucine degradation - Bradyrhizobium icense
KEGG pathway bic00280
Organism: Bradyrhizobium icense (Prokaryotes > Bacteria > Alphaproteobacteria > Bradyrhizobium)
Projected from a reference pathway through KEGG orthologs, so not all of it need apply to this organism.
Class: Metabolism > Amino acid metabolism

Leucine degradation, leucine => acetoacetate + acetyl-CoA (module M00036, complete in this genome)
1. L-Leucine <=> 4-Methyl-2-oxopentanoate. L-Leucine + 2-Oxoglutarate <=> 4-Methyl-2-oxopentanoate + L-Glutamate (R01090, EC 2.6.1.42). Catalysed by branched-chain amino acid aminotransferase: LMTR13_33090, LMTR13_33095.
2. 4-Methyl-2-oxopentanoate + Enzyme N6-(lipoyl)lysine => [Dihydrolipoyllysine-residue (2-methylpropanoyl)transferase] S-(3-methylbutanoyl)dihydrolipoyllysine. 4-Methyl-2-oxopentanoate + Thiamin diphosphate <=> 3-Methyl-1-hydroxybutyl-ThPP + CO2 (R07601, EC 1.2.4.4). Catalysed by 2-oxoisovalerate dehydrogenase E1 component subunit alpha: LMTR13_08150, LMTR13_17820; 2-oxoisovalerate dehydrogenase E1 component subunit beta: LMTR13_08155, LMTR13_17825. Then: 3-Methyl-1-hydroxybutyl-ThPP + Enzyme N6-(lipoyl)lysine <=> [Dihydrolipoyllysine-residue (2-methylpropanoyl)transferase] S-(3-methylbutanoyl)dihydrolipoyllysine + Thiamin diphosphate (R07602, EC 1.2.4.4). Catalysed by 2-oxoisovalerate dehydrogenase E1 component subunit alpha: LMTR13_08150, LMTR13_17820; 2-oxoisovalerate dehydrogenase E1 component subunit beta: LMTR13_08155, LMTR13_17825.
3. [Dihydrolipoyllysine-residue (2-methylpropanoyl)transferase] S-(3-methylbutanoyl)dihydrolipoyllysine => 3-Methylbutanoyl-CoA + Enzyme N6-(dihydrolipoyl)lysine. 3-Methylbutanoyl-CoA + Enzyme N6-(dihydrolipoyl)lysine <=> CoA + [Dihydrolipoyllysine-residue (2-methylpropanoyl)transferase] S-(3-methylbutanoyl)dihydrolipoyllysine (R04097, EC 2.3.1.168). Catalysed by 2-oxoisovalerate dehydrogenase E2 component (dihydrolipoyl transacylase): LMTR13_17830.
4. Enzyme N6-(dihydrolipoyl)lysine => Enzyme N6-(lipoyl)lysine. Enzyme N6-(dihydrolipoyl)lysine + NAD+ <=> Enzyme N6-(lipoyl)lysine + NADH + H+ (R07618, EC 1.8.1.4). Catalysed by dihydrolipoyl dehydrogenase: LMTR13_08165, LMTR13_13855, LMTR13_19300, LMTR13_37635.
5. From the product of step 3: 3-Methylbutanoyl-CoA => 3-Methylcrotonyl-CoA. 3-Methylbutanoyl-CoA + FAD <=> 3-Methylcrotonyl-CoA + FADH2 (R04095, EC 1.3.8.4, 1.3.8.7). Catalysed by acyl-CoA dehydrogenase: LMTR13_01885, LMTR13_05310, LMTR13_05485, LMTR13_05615, LMTR13_16585, LMTR13_23415, LMTR13_28540, LMTR13_28585, LMTR13_29375, LMTR13_33280, LMTR13_36860, LMTR13_36870; isovaleryl-CoA dehydrogenase: LMTR13_05655, LMTR13_20990.
6. 3-Methylcrotonyl-CoA => 3-Methylglutaconyl-CoA. ATP + 3-Methylcrotonyl-CoA + HCO3- <=> ADP + Orthophosphate + 3-Methylglutaconyl-CoA (R04138, EC 6.4.1.4). Catalysed by 3-methylcrotonyl-CoA carboxylase alpha subunit: LMTR13_20980; 3-methylcrotonyl-CoA carboxylase beta subunit: LMTR13_20985, LMTR13_24390.
7. 3-Methylglutaconyl-CoA <=> (S)-3-Hydroxy-3-methylglutaryl-CoA. (S)-3-Hydroxy-3-methylglutaryl-CoA <=> 3-Methylglutaconyl-CoA + H2O (R02085, EC 4.2.1.18). Catalysed by methylglutaconyl-CoA hydratase: LMTR13_01990.
8. (S)-3-Hydroxy-3-methylglutaryl-CoA => Acetoacetate. (S)-3-Hydroxy-3-methylglutaryl-CoA <=> Acetyl-CoA + Acetoacetate (R01360, EC 4.1.3.4). Catalysed by hydroxymethylglutaryl-CoA lyase: LMTR13_00290, LMTR13_20975.

Propanoyl-CoA metabolism, propanoyl-CoA => succinyl-CoA (module M00741, complete in this genome)
1. Propanoyl-CoA => (S)-Methylmalonyl-CoA. ATP + Propanoyl-CoA + HCO3- <=> ADP + Orthophosphate + (S)-Methylmalonyl-CoA (R01859, EC 6.4.1.3). Catalysed by propionyl-CoA carboxylase alpha subunit: LMTR13_17360; propionyl-CoA carboxylase beta subunit: LMTR13_16985; acetyl-CoA/propionyl-CoA/long-chain acyl-CoA carboxylase, biotin carboxylase, biotin carboxyl carrier protein: LMTR13_24375.
2. (S)-Methylmalonyl-CoA <=> (R)-Methylmalonyl-CoA. (R)-Methylmalonyl-CoA <=> (S)-Methylmalonyl-CoA (R02765, EC 5.1.99.1). Catalysed by methylmalonyl-CoA/ethylmalonyl-CoA epimerase: LMTR13_18815.
3. (R)-Methylmalonyl-CoA <=> Succinyl-CoA (R00833, EC 5.4.99.2). Catalysed by methylmalonyl-CoA mutase: LMTR13_11570, LMTR13_11580.

Further reactions
* 3-Methyl-2-oxobutanoic acid + Thiamin diphosphate => 2-Methyl-1-hydroxypropyl-ThPP. 3-Methyl-2-oxobutanoic acid + Thiamin diphosphate <=> 2-Methyl-1-hydroxypropyl-ThPP + CO2 (R07599, EC 1.2.4.4). Catalysed by 2-oxoisovalerate dehydrogenase E1 component subunit alpha: LMTR13_08150, LMTR13_17820; 2-oxoisovalerate dehydrogenase E1 component subunit beta: LMTR13_08155, LMTR13_17825.
* 2-Methyl-1-hydroxypropyl-ThPP + Enzyme N6-(lipoyl)lysine <=> [Dihydrolipoyllysine-residue (2-methylpropanoyl)transferase] S-(2-methylpropanoyl)dihydrolipoyllysine + Thiamin diphosphate (R07600, EC 1.2.4.4). Catalysed by 2-oxoisovalerate dehydrogenase E1 component subunit alpha: LMTR13_08150, LMTR13_17820; 2-oxoisovalerate dehydrogenase E1 component subunit beta: LMTR13_08155, LMTR13_17825.
* (S)-3-Methyl-2-oxopentanoic acid + Thiamin diphosphate => 2-Methyl-1-hydroxybutyl-ThPP. (S)-3-Methyl-2-oxopentanoic acid + Thiamin diphosphate <=> 2-Methyl-1-hydroxybutyl-ThPP + CO2 (R07603, EC 1.2.4.4). Catalysed by 2-oxoisovalerate dehydrogenase E1 component subunit alpha: LMTR13_08150, LMTR13_17820; 2-oxoisovalerate dehydrogenase E1 component subunit beta: LMTR13_08155, LMTR13_17825.
* Enzyme N6-(lipoyl)lysine + 2-Methyl-1-hydroxybutyl-ThPP => [Dihydrolipoyllysine-residue (2-methylpropanoyl)transferase] S-(2-methylbutanoyl)dihydrolipoyllysine + Thiamin diphosphate. 2-Methyl-1-hydroxybutyl-ThPP + Enzyme N6-(lipoyl)lysine <=> [Dihydrolipoyllysine-residue (2-methylpropanoyl)transferase] S-(2-methylbutanoyl)dihydrolipoyllysine + Thiamin diphosphate (R07604, EC 1.2.4.4). Catalysed by 2-oxoisovalerate dehydrogenase E1 component subunit alpha: LMTR13_08150, LMTR13_17820; 2-oxoisovalerate dehydrogenase E1 component subunit beta: LMTR13_08155, LMTR13_17825.
* [Dihydrolipoyllysine-residue (2-methylpropanoyl)transferase] S-(2-methylbutanoyl)dihydrolipoyllysine => (S)-2-Methylbutanoyl-CoA + Enzyme N6-(dihydrolipoyl)lysine. (S)-2-Methylbutanoyl-CoA + Enzyme N6-(dihydrolipoyl)lysine <=> CoA + [Dihydrolipoyllysine-residue (2-methylpropanoyl)transferase] S-(2-methylbutanoyl)dihydrolipoyllysine (R03174, EC 2.3.1.168). Catalysed by 2-oxoisovalerate dehydrogenase E2 component (dihydrolipoyl transacylase): LMTR13_17830.
* (S)-2-Methylbutanoyl-CoA => 2-Methylbut-2-enoyl-CoA. (S)-2-Methylbutanoyl-CoA + Acceptor <=> 2-Methylbut-2-enoyl-CoA + Reduced acceptor (R03172, EC 1.3.8.7). Catalysed by acyl-CoA dehydrogenase: LMTR13_01885, LMTR13_05310, LMTR13_05485, LMTR13_05615, LMTR13_16585, LMTR13_23415, LMTR13_28540, LMTR13_28585, LMTR13_29375, LMTR13_33280, LMTR13_36860, LMTR13_36870.
* 2-Methylbut-2-enoyl-CoA => (2S,3S)-3-Hydroxy-2-methylbutanoyl-CoA. (2S,3S)-3-Hydroxy-2-methylbutanoyl-CoA <=> 2-Methylbut-2-enoyl-CoA + H2O (R04204, EC 4.2.1.17). Catalysed by enoyl-CoA hydratase: LMTR13_11180; 3-hydroxyacyl-CoA dehydrogenase / enoyl-CoA hydratase / 3-hydroxybutyryl-CoA epimerase: LMTR13_31910, LMTR13_36075.
* (2S,3S)-3-Hydroxy-2-methylbutanoyl-CoA <=> 2-Methylacetoacetyl-CoA. (2S,3S)-3-Hydroxy-2-methylbutanoyl-CoA + NAD+ <=> 2-Methylacetoacetyl-CoA + NADH + H+ (R04203, EC 1.1.1.35). Catalysed by 3-hydroxyacyl-CoA dehydrogenase / enoyl-CoA hydratase / 3-hydroxybutyryl-CoA epimerase: LMTR13_31910, LMTR13_36075.
* 2-Methylacetoacetyl-CoA => Propanoyl-CoA + Acetyl-CoA. Propanoyl-CoA + Acetyl-CoA <=> CoA + 2-Methylacetoacetyl-CoA (R00927, EC 2.3.1.16). Catalysed by acetyl-CoA acyltransferase: LMTR13_25490, LMTR13_30190, LMTR13_30555, LMTR13_35655.
* Acetyl-CoA <=> Acetoacetyl-CoA. 2 Acetyl-CoA <=> CoA + Acetoacetyl-CoA (R00238, EC 2.3.1.16, 2.3.1.9). Catalysed by acetyl-CoA C-acetyltransferase: LMTR13_25490, LMTR13_30190, LMTR13_30555, LMTR13_35655, LMTR13_01520, LMTR13_08265, LMTR13_10130, LMTR13_13870, LMTR13_17145, LMTR13_23430, LMTR13_28620, LMTR13_30180, LMTR13_31915, LMTR13_36080.
* [Dihydrolipoyllysine-residue (2-methylpropanoyl)transferase] S-(2-methylpropanoyl)dihydrolipoyllysine => 2-Methylpropanoyl-CoA + Enzyme N6-(dihydrolipoyl)lysine. 2-Methylpropanoyl-CoA + Enzyme N6-(dihydrolipoyl)lysine <=> CoA + [Dihydrolipoyllysine-residue (2-methylpropanoyl)transferase] S-(2-methylpropanoyl)dihydrolipoyllysine (R02662, EC 2.3.1.168). Catalysed by 2-oxoisovalerate dehydrogenase E2 component (dihydrolipoyl transacylase): LMTR13_17830.
* 2-Methylpropanoyl-CoA => 2-Methylprop-2-enoyl-CoA. 2-Methylpropanoyl-CoA + Acceptor <=> 2-Methylprop-2-enoyl-CoA + Reduced acceptor (R02661, EC 1.3.8.7). Catalysed by acyl-CoA dehydrogenase: LMTR13_01885, LMTR13_05310, LMTR13_05485, LMTR13_05615, LMTR13_16585, LMTR13_23415, LMTR13_28540, LMTR13_28585, LMTR13_29375, LMTR13_33280, LMTR13_36860, LMTR13_36870.
* 2-Methylprop-2-enoyl-CoA => (S)-3-Hydroxyisobutyryl-CoA. 2-Methylprop-2-enoyl-CoA + H2O <=> (S)-3-Hydroxyisobutyryl-CoA (R04224, EC 4.2.1.17). Catalysed by enoyl-CoA hydratase: LMTR13_11180; 3-hydroxyacyl-CoA dehydrogenase / enoyl-CoA hydratase / 3-hydroxybutyryl-CoA epimerase: LMTR13_31910, LMTR13_36075.
* (S)-3-Hydroxyisobutyrate <=> (S)-Methylmalonate semialdehyde. (S)-3-Hydroxyisobutyrate + NAD+ <=> (S)-Methylmalonate semialdehyde + NADH + H+ (R05066, EC 1.1.1.31). Catalysed by 3-hydroxyisobutyrate dehydrogenase: LMTR13_08025, LMTR13_23315, LMTR13_37225.
* (S)-Methylmalonate semialdehyde => Methylmalonate. (S)-Methylmalonate semialdehyde + NAD+ + H2O <=> Methylmalonate + NADH + H+ (R03869, EC 1.2.1.3). Catalysed by aldehyde dehydrogenase (NAD+): LMTR13_14030, LMTR13_29060, LMTR13_33760.
* Methylmalonate => (R)-Methylmalonyl-CoA. Methylmalonate + CoA + ATP <=> (R)-Methylmalonyl-CoA + AMP + Diphosphate (R03383, EC 6.2.1.-). Catalysed by malonyl-CoA/methylmalonyl-CoA synthetase: LMTR13_37970.
* 3-Methylcrotonyl-CoA <=> 3-Hydroxyisovaleryl-CoA. 3-Hydroxyisovaleryl-CoA <=> 3-Methylcrotonyl-CoA + H2O (R04137, EC 4.2.1.17). Catalysed by enoyl-CoA hydratase: LMTR13_11180; 3-hydroxyacyl-CoA dehydrogenase / enoyl-CoA hydratase / 3-hydroxybutyryl-CoA epimerase: LMTR13_31910, LMTR13_36075.
* Acetoacetate <=> Acetoacetyl-CoA. Succinyl-CoA + Acetoacetate <=> Succinate + Acetoacetyl-CoA (R00410, EC 2.8.3.5). Catalysed by 3-oxoacid CoA-transferase subunit A: LMTR13_04475; 3-oxoacid CoA-transferase subunit B: LMTR13_04480.
* L-Valine <=> 3-Methyl-2-oxobutanoic acid. L-Valine + 2-Oxoglutarate <=> 3-Methyl-2-oxobutanoic acid + L-Glutamate (R01214, EC 2.6.1.42). Catalysed by branched-chain amino acid aminotransferase: LMTR13_33090, LMTR13_33095.
* 2-Methyl-3-oxopropanoate => Propanoyl-CoA. 2-Methyl-3-oxopropanoate + CoA + NAD+ <=> Propanoyl-CoA + CO2 + NADH + H+ (R00922, EC 1.2.1.27). Catalysed by malonate-semialdehyde dehydrogenase (acetylating) / methylmalonate-semialdehyde dehydrogenase: LMTR13_23330.
* L-Isoleucine <=> (S)-3-Methyl-2-oxopentanoic acid. L-Isoleucine + 2-Oxoglutarate <=> (S)-3-Methyl-2-oxopentanoic acid + L-Glutamate (R02199, EC 2.6.1.42). Catalysed by branched-chain amino acid aminotransferase: LMTR13_33090, LMTR13_33095.
* L-3-Aminoisobutanoate <=> (S)-Methylmalonate semialdehyde. L-Alanine + (S)-Methylmalonate semialdehyde <=> Pyruvate + L-3-Aminoisobutanoate (R04187, EC 2.6.1.18). Catalysed by beta-alanine--pyruvate transaminase: LMTR13_06060, LMTR13_33175.

Other genes on the map
* LMTR13_14585: oxidoreductase

Modules complete in this genome
* Leucine degradation, leucine => acetoacetate + acetyl-CoA (M00036)
* Propanoyl-CoA metabolism, propanoyl-CoA => succinyl-CoA (M00741)
